One subsystem of AGORA2 Natranaerovirga hydrolytica DSM 24176, a genome-scale metabolic model of Natranaerovirga hydrolytica DSM 24176, version 2.01: 4 reactions and 5 genes.
Reactions are grouped by the subsystem they have in other AGORA2 strains.

1. Erythrose 4-phosphate dehydrogenase, EC 1.2.1.72
   D-Erythrose 4-phosphate + H2O + NAD+ ⇌ 4-Phospho-D-erythronate + 2 H+ + NADH  (cytoplasm)
   Genes: Natranaerovirga_hydrolytica_DSM_24176__.RAST.CDS.856

2. Pyridoxine biosynthesis glutamine amidotransferase, EC 2.4.2.-
   Glyceraldehyde 3-phosphate + L-glutamine + D-ribulose 5-phosphate(2-) → L-glutamate + 3 H2O + H+ + phosphate + Pyridoxal 5-phosphate  (cytoplasm)
   Genes: Natranaerovirga_hydrolytica_DSM_24176__.RAST.CDS.1324 or Natranaerovirga_hydrolytica_DSM_24176__.RAST.CDS.1325

3. O-Phospho-4-hydroxy-L-threonine:2-oxoglutarate aminotransferase, EC 2.6.1.52
   L-glutamate + 2-Oxo-3-hydroxy-4-phosphobutanoate ⇌ 2-Oxoglutarate + O-Phospho-4-hydroxy-L-threonine  (cytoplasm)
   Genes: Natranaerovirga_hydrolytica_DSM_24176__.RAST.CDS.733

4. 4-Hydroxy-L-threonine synthase, EC 4.2.3.1
   H2O + O-Phospho-4-hydroxy-L-threonine → 4-Hydroxy-L-threonine + phosphate  (cytoplasm)
   Genes: Natranaerovirga_hydrolytica_DSM_24176__.RAST.CDS.1002

Subsystem: Vitamin B6 metabolism